DNA damage response > homologous recombination repair (HR) > exonuclease (EXO1)
Gossypium hirsutum, MapMan bin assignment (PLAZA 5.0)

Identifier: 14.3.4
Parent bin: DNA damage response > homologous recombination repair (HR)

Genes assigned to this bin (4):
Gohir.A10G032600, Gohir.D10G033300, Gohir.A09G051500, Gohir.D09G052500
